Glutathione metabolism in Lelliottia amnigena
Subsystem of Lelliottia_amnigena_S20_bc20_testmultiplegenomes (TheMEMOLab/SalmonMicrobialGenomeAtlas_SMGA), a genome-scale metabolic model of Lelliottia amnigena. It holds 8 reactions and 31 genes.
The model file names no subsystems; reactions are grouped by the subsystem or pathway that their identifiers have in BiGG, VMH, KEGG or MetaCyc, so a group may be only a fragment of its pathway.

1. glutathione NADP plus oxidoreductase (R_rxn00086), EC 1.6.4.2, 1.8.1.7
   NADP+ + 2 Reduced glutathione <=> H+ + NADPH + Oxidized glutathione  (cytosol)
   Genes: Lelliottia_amnigena_S20_bc20__testmultiplegenomes.RAST.CDS.3838

2. glutathione hydrogen peroxide oxidoreductase (R_rxn00205), EC 1.11.1.9
   Hydrogen peroxide + 2 Reduced glutathione => 2 H2O + Oxidized glutathione  (cytosol)
   Genes: Lelliottia_amnigena_S20_bc20__testmultiplegenomes.RAST.CDS.1420 or Lelliottia_amnigena_S20_bc20__testmultiplegenomes.RAST.CDS.1421 or Lelliottia_amnigena_S20_bc20__testmultiplegenomes.RAST.CDS.6968

3. glutathione gamma glutamylaminopeptidase (R_rxn00350), EC 2.3.2.2, 3.4.19.13
   H2O + Reduced glutathione <=> L-Glutamate + Cys Gly  (cytosol)
   Genes: Lelliottia_amnigena_S20_bc20__testmultiplegenomes.RAST.CDS.3744 or Lelliottia_amnigena_S20_bc20__testmultiplegenomes.RAST.CDS.3745 or Lelliottia_amnigena_S20_bc20__testmultiplegenomes.RAST.CDS.428 or Lelliottia_amnigena_S20_bc20__testmultiplegenomes.RAST.CDS.3741 or Lelliottia_amnigena_S20_bc20__testmultiplegenomes.RAST.CDS.427 or Lelliottia_amnigena_S20_bc20__testmultiplegenomes.RAST.CDS.3742 or Lelliottia_amnigena_S20_bc20__testmultiplegenomes.RAST.CDS.3743

4. L cysteinylglycine dipeptidase (R_rxn00650), EC 3.4.11.1, 3.4.11.2, 3.4.11.23
   H2O + Cys Gly <=> Glycine + L-Cysteine  (cytosol)
   Genes: (Lelliottia_amnigena_S20_bc20__testmultiplegenomes.RAST.CDS.4987 or Lelliottia_amnigena_S20_bc20__testmultiplegenomes.RAST.CDS.7487 or Lelliottia_amnigena_S20_bc20__testmultiplegenomes.RAST.CDS.7488 or Lelliottia_amnigena_S20_bc20__testmultiplegenomes.RAST.CDS.4988) or Lelliottia_amnigena_S20_bc20__testmultiplegenomes.RAST.CDS.7784 or (Lelliottia_amnigena_S20_bc20__testmultiplegenomes.RAST.CDS.7568 or Lelliottia_amnigena_S20_bc20__testmultiplegenomes.RAST.CDS.7569) or (Lelliottia_amnigena_S20_bc20__testmultiplegenomes.RAST.CDS.3350 or Lelliottia_amnigena_S20_bc20__testmultiplegenomes.RAST.CDS.931 or Lelliottia_amnigena_S20_bc20__testmultiplegenomes.RAST.CDS.3349 or Lelliottia_amnigena_S20_bc20__testmultiplegenomes.RAST.CDS.3348) or Lelliottia_amnigena_S20_bc20__testmultiplegenomes.RAST.CDS.7784

5. L glutamate L cysteine gamma ligase ADP forming (R_rxn00646), EC 6.3.2.2
   ATP + L-Glutamate + L-Cysteine => H+ + ADP + Phosphate + Gamma-L-Glutamyl-L-cysteine  (cytosol)
   Genes: Lelliottia_amnigena_S20_bc20__testmultiplegenomes.RAST.CDS.2480 or Lelliottia_amnigena_S20_bc20__testmultiplegenomes.RAST.CDS.2483 or Lelliottia_amnigena_S20_bc20__testmultiplegenomes.RAST.CDS.2481 or Lelliottia_amnigena_S20_bc20__testmultiplegenomes.RAST.CDS.2479 or Lelliottia_amnigena_S20_bc20__testmultiplegenomes.RAST.CDS.2478 or Lelliottia_amnigena_S20_bc20__testmultiplegenomes.RAST.CDS.2482

6. gamma L glutamyl L cysteine glycine ligase ADP forming (R_rxn00351), EC 6.3.2.3
   ATP + Glycine + Gamma-L-Glutamyl-L-cysteine => H+ + ADP + Phosphate + Reduced glutathione  (cytosol)
   Genes: Lelliottia_amnigena_S20_bc20__testmultiplegenomes.RAST.CDS.2887

7. gamma L glutamyl L cysteinyl glycine spermidine ligase ADP forming (R_rxn01403), EC 6.3.1.8, 6.3.1.9
   ATP + Reduced glutathione + Spermidine => H+ + ADP + Phosphate + Glutathionylspermidine  (cytosol)
   Genes: Lelliottia_amnigena_S20_bc20__testmultiplegenomes.RAST.CDS.2997 or Lelliottia_amnigena_S20_bc20__testmultiplegenomes.RAST.CDS.2998

8. gamma L glutamyl L cysteinyl glycine spermidine amidase (R_rxn01404), EC 3.5.1.-, 3.5.1.78
   H2O + Glutathionylspermidine <=> Reduced glutathione + Spermidine  (cytosol)
   Genes: Lelliottia_amnigena_S20_bc20__testmultiplegenomes.RAST.CDS.2997 or Lelliottia_amnigena_S20_bc20__testmultiplegenomes.RAST.CDS.2998

Genes: Lelliottia_amnigena_S20_bc20__testmultiplegenomes.RAST.CDS.3838, Lelliottia_amnigena_S20_bc20__testmultiplegenomes.RAST.CDS.1420, Lelliottia_amnigena_S20_bc20__testmultiplegenomes.RAST.CDS.1421, Lelliottia_amnigena_S20_bc20__testmultiplegenomes.RAST.CDS.6968, Lelliottia_amnigena_S20_bc20__testmultiplegenomes.RAST.CDS.3744, Lelliottia_amnigena_S20_bc20__testmultiplegenomes.RAST.CDS.3745, Lelliottia_amnigena_S20_bc20__testmultiplegenomes.RAST.CDS.428, Lelliottia_amnigena_S20_bc20__testmultiplegenomes.RAST.CDS.3741, Lelliottia_amnigena_S20_bc20__testmultiplegenomes.RAST.CDS.427, Lelliottia_amnigena_S20_bc20__testmultiplegenomes.RAST.CDS.3742, Lelliottia_amnigena_S20_bc20__testmultiplegenomes.RAST.CDS.3743, Lelliottia_amnigena_S20_bc20__testmultiplegenomes.RAST.CDS.2887, Lelliottia_amnigena_S20_bc20__testmultiplegenomes.RAST.CDS.2480, Lelliottia_amnigena_S20_bc20__testmultiplegenomes.RAST.CDS.2483, Lelliottia_amnigena_S20_bc20__testmultiplegenomes.RAST.CDS.2481, Lelliottia_amnigena_S20_bc20__testmultiplegenomes.RAST.CDS.2479, Lelliottia_amnigena_S20_bc20__testmultiplegenomes.RAST.CDS.2478, Lelliottia_amnigena_S20_bc20__testmultiplegenomes.RAST.CDS.2482, Lelliottia_amnigena_S20_bc20__testmultiplegenomes.RAST.CDS.4987, Lelliottia_amnigena_S20_bc20__testmultiplegenomes.RAST.CDS.7487, Lelliottia_amnigena_S20_bc20__testmultiplegenomes.RAST.CDS.7488, Lelliottia_amnigena_S20_bc20__testmultiplegenomes.RAST.CDS.4988, Lelliottia_amnigena_S20_bc20__testmultiplegenomes.RAST.CDS.7784, Lelliottia_amnigena_S20_bc20__testmultiplegenomes.RAST.CDS.7568, Lelliottia_amnigena_S20_bc20__testmultiplegenomes.RAST.CDS.7569, Lelliottia_amnigena_S20_bc20__testmultiplegenomes.RAST.CDS.3350, Lelliottia_amnigena_S20_bc20__testmultiplegenomes.RAST.CDS.931, Lelliottia_amnigena_S20_bc20__testmultiplegenomes.RAST.CDS.3349, Lelliottia_amnigena_S20_bc20__testmultiplegenomes.RAST.CDS.3348, Lelliottia_amnigena_S20_bc20__testmultiplegenomes.RAST.CDS.2997, Lelliottia_amnigena_S20_bc20__testmultiplegenomes.RAST.CDS.2998